EMBL GEMs Microscilla marina ATCC 23134: Nitrogen metabolism
Organism: Microscilla marina ATCC 23134
10 reactions and 6 genes.
The model file names no subsystems; reactions are grouped by the subsystem or pathway that their identifiers have in BiGG, VMH, KEGG or MetaCyc, so a group may be only a fragment of its pathway.

reaction | equation | compartment | EC | gene rule | PMID
Allantoinase | Allantoin + H2O -> Allantoate + H+ | cytosol | 3.5.2.5 | WP_002693296.1 | -
L-glutamate ferredoxin oxidoreductase | 2-Oxoglutarate + L-Glutamine + 2 H+ + 2 Reduced ferredoxin -> 2 L-Glutamate + 2 Oxidized ferredoxin | cytosol | 1.4.7.1 | WP_002697216.1 | -
GLYCL 2 | CO2 + 5,10-Methylenetetrahydrofolate + Nicotinamide adenine dinucleotide - reduced + Ammonium -> Glycine + Nicotinamide adenine dinucleotide + 5,6,7,8-Tetrahydrofolate | cytosol | 2.1.2.10 | WP_002695538.1 | -
Carboxylic acid dissociation | CO2 + H2O <-> Carbonic acid | cytosol | - | WP_002694991.1 | -
Nitrate reductase (Menaquinol-8) (periplasm) | Menaquinol 8 [cytosol] + Nitrate [periplasm] -> Menaquinone 8 [cytosol] + H2O [periplasm] + Nitrite [periplasm] | several | 1.7.99.4 | - | -
Nitrite Reductase (Ubiquinole-8, periplasm) | 3 Ubiquinol-8 [cytosol] + 2 H+ [periplasm] + Nitrite [periplasm] -> 3 Ubiquinone-8 [cytosol] + 2 H2O [periplasm] + Ammonium [periplasm] | several | - | - | -
Nitric oxide dioxygenase | Nicotinamide adenine dinucleotide - reduced + 2 Nitric oxide + 2 O2 -> H+ + Nicotinamide adenine dinucleotide + 2 Nitrate | cytosol | 1.14.12.17 | WP_002693885.1 | -
Ferredoxin-nitrate reductase | 2 H+ + Nitrate + 2 Reduced ferredoxin -> H2O + Nitrite + 2 Oxidized ferredoxin | cytosol | 1.7.7.2 | WP_002694453.1 | -
Nitric oxide dioxygenase | Nicotinamide adenine dinucleotide phosphate - reduced + 2 Nitric oxide + 2 O2 -> H+ + Nicotinamide adenine dinucleotide phosphate + 2 Nitrate | cytosol | 1.14.12.17 | WP_002693885.1 | -
Ureidoglycolate hydrolase | 2 H+ + H2O + (-)-Ureidoglycolate -> CO2 + Glyoxylate + 2 Ammonium | cytosol | 3.5.3.19 | - | -

Genes: WP_002693296.1, WP_002697216.1, WP_002695538.1, WP_002694991.1, WP_002694453.1, WP_002693885.1